Organism: Asanoa hainanensis. Proteins placed by automatic annotation (unreviewed entries).

Sub-pathway: acetyl-CoA from acetate
Step 1 of 2: acetate kinase (EC 2.7.2.1). Genes: ackA (SAMN05421812_103377, A0A239KBJ0)
  acetate + ATP = acetyl phosphate + ADP [RHEA:11352]
Step 2 of 2: phosphate acetyltransferase (EC 2.3.1.8). Genes: SAMN05421812_103376 (A0A239K7L4)
  acetyl-CoA + phosphate = acetyl phosphate + CoA [RHEA:19521]

Pathway: acetyl-CoA biosynthesis (metabolic intermediate biosynthesis) in Asanoa hainanensis.
